Organism: Aegilops tauschii
Source: MapMan bin assignment (PLAZA 5.0)

Genes assigned to this bin (3):
- AET3Gv20512600
- AET5Gv20161700
- AET6Gv20595000

MapMan bin: Cell cycle organisation > cytokinesis > endoplasmic reticulum (ER) reorganisation > ER tubulae formation factor (RHD3/RL)
Identifier: 13.4.5.2
Parent bin: Cell cycle organisation > cytokinesis > endoplasmic reticulum (ER) reorganisation
